Organism: Alkalicoccus urumqiensis. Proteins placed by automatic annotation (unreviewed entries).

Member: purine-nucleoside phosphorylase (EC 2.4.2.1). Genes: C6I21_02220 (A0A2P6MKI4)
  a purine 2'-deoxy-D-ribonucleoside + phosphate = a purine nucleobase + 2-deoxy-alpha-D-ribose 1-phosphate [RHEA:36431]

Pathway: purine nucleoside salvage (purine metabolism) in Alkalicoccus urumqiensis.
